# Coenzyme metabolism > prenylquinone biosynthesis > ubiquinone biosynthesis > C-methyltransferase (COQ5)

Organism: Setaria italica
Source: MapMan bin assignment (PLAZA 5.0)

Genes assigned to this bin (1):
- Seita.8G034100

Identifier: 7.8.3.3
Parent bin: Coenzyme metabolism > prenylquinone biosynthesis > ubiquinone biosynthesis
